Pathway: Cationic antimicrobial peptide (CAMP) resistance - Pseudomonas silesiensis
KEGG pathway psil01503
Organism: Pseudomonas silesiensis (Prokaryotes > Bacteria > other Gammaproteobacteria > Pseudomonas)
The steps and any description are KEGG's general ones. This genome's genes are matched to them by orthology.
Class: Human Diseases > Drug resistance: antimicrobial

Cationic antimicrobial peptides (CAMPs) play an important role in host defense against microbial infection and are key components of the innate immune response. These are found among all classes of life ranging from prokaryotes to humans. In addition to the natural peptides, thousands of synthetic variants have been produced. CAMPs weaken the integrity of the bacterial inner and outer membranes and subsequently kill bacterial cells. On the other hand, bacteria have developed a number of mechanisms against CAMPs. These resistance mechanisms include decreased affinity to CAMPs by substitution of anionic cell surface constituents with cationic molecules; biosynthesis and crosslinking of cell envelope components; external trapping mechanisms that bind or neutralize the CAMPs by direct secretion of proteins, or the release of CAMPs binding molecules from the host cell surface; membrane efflux pumps; and production of peptidases.

Interactions and regulation (reference wiring, genes placed by orthology):
  Key: -> activation, -| inhibition, => induced expression, =| repressed expression, --- binding, -+- dissociation, ..> indirect effect, -/- lost interaction, ... state change.
  C18G peptide -> PMA3_05845 [phoQ]
  PMA3_05845 [phoQ] -> PMA3_05840 [phoP]
  PMA3_13735 [prtC] -| LL-37
  PMA3_21895 [cpxR] => PMA3_02045 [amiABC]; PMA3_22510 [degP]; PMA3_30315 [dsbA]; PMA3_22135 [PPIA]
  PMA3_05450 [acrA]/PMA3_15795 [acrA]/PMA3_23620 [acrA] --- PMA3_05445 [acrB]/PMA3_15800 [acrB]/PMA3_23625 [acrB]
  the complex of PMA3_05450 [acrA]/PMA3_15795 [acrA]/PMA3_23620 [acrA] + PMA3_05445 [acrB]/PMA3_15800 [acrB]/PMA3_23625 [acrB] --- PMA3_01905 [tolC]/PMA3_24985 [tolC]
  PMA3_04880 [lpxA] -> KDO2-lipid A

Genes:
  PMA3_05845: histidine kinase [K07637; EC 2.7.13.3]
  PMA3_05840: DNA-binding response regulator [K07660]
  PMA3_18810: hypothetical protein [K03760; EC 2.7.8.43]
  PMA3_13735: serine 3-dehydrogenase [K01406; EC 3.4.24.40]
  PMA3_21895: DNA-binding response regulator [K07662]
  PMA3_02045: N-acetylmuramoyl-L-alanine amidase [K01448; EC 3.5.1.28]
  PMA3_22510: serine peptidase [K04771; EC 3.4.21.107]
  PMA3_30315: thiol:disulfide interchange protein [K03673; EC 1.8.4.15]
  PMA3_22135: peptidylprolyl isomerase [K03767; EC 5.2.1.8]
  PMA3_05450: efflux transporter periplasmic adaptor subunit [K03585]
  PMA3_15795: efflux transporter periplasmic adaptor subunit [K03585]
  PMA3_23620: efflux transporter periplasmic adaptor subunit [K03585]
  PMA3_05445: multidrug efflux RND transporter permease subunit [K18138]
  PMA3_15800: multidrug efflux RND transporter permease subunit [K18138]
  PMA3_23625: acriflavine resistance protein B [K18138]
  PMA3_01905: channel protein TolC [K12340]
  PMA3_24985: channel protein TolC [K12340]
  PMA3_04880: acyl-[acyl-carrier-protein]--UDP-N-acetylglucosamine O-acyltransferase [K00677; EC 2.3.1.129]
  PMA3_05080: hypothetical protein [K14205; EC 2.3.2.3]

Related pathways:
  Amino sugar and nucleotide sugar metabolism; Lipopolysaccharide biosynthesis; Two-component system
